Pathway: Pantothenate and CoA biosynthesis - Fundidesulfovibrio sp. YSD1
KEGG pathway fun00770
Organism: Fundidesulfovibrio sp. YSD1
Derived from the reference map by orthology, which does not show that the pathway is active here.
Only part of this genome's gene assignments is listed here.
Class: Metabolism > Metabolism of cofactors and vitamins

Reactions
Pantetheine 4'-phosphate <=> Dephospho-CoA. Dephospho-CoA + H2O <=> Pantetheine 4'-phosphate + AMP (R03036, EC 3.6.1.9). Catalysed by nucleoside triphosphate diphosphatase: mazG (YSD1_23330).
